EMBL GEMs Dyadobacter alkalitolerans DSM 23607: PHAs Metabolism
Organism: Dyadobacter alkalitolerans DSM 23607
4 reactions and 1 gene.
The model file names no subsystems; reactions are grouped by the subsystem or pathway that their identifiers have in BiGG, VMH, KEGG or MetaCyc, so a group may be only a fragment of its pathway.

reaction | equation | compartment | EC | gene rule | PMID
3HAACOAT120: 3 Hydroxyacyl ACPCoA Transacylase | (R)-3-Hydroxydodecanoyl-[acyl-carrier protein] + Coenzyme A ⇌ Acyl carrier protein + (R)-3-Hydroxydodecanoyl-CoA | cytosol | - | - | -
3HAACOAT140: 3 Hydroxyacyl ACPCoA Transacylase | (R)-3-Hydroxytetradecanoyl-[acyl-carrier protein] + Coenzyme A ⇌ Acyl carrier protein + (R)-3-hydroxytetradecanoyl-coa | cytosol | - | - | -
RHACOAR140: 3R  3 Hydroxyacyl CoANADP oxidoreductase | 3-Oxotetradecanoyl-CoA + H+ + Nicotinamide adenine dinucleotide phosphate - reduced ⇌ Nicotinamide adenine dinucleotide phosphate + (R)-3-hydroxytetradecanoyl-coa | cytosol | 1.1.1.36 | WP_026631837.1 | -
RHACOAR120: R  Hydroxyacyl CoANADP oxidoreductase | 3-Oxododecanoyl-CoA + H+ + Nicotinamide adenine dinucleotide phosphate - reduced ⇌ Nicotinamide adenine dinucleotide phosphate + (R)-3-Hydroxydodecanoyl-CoA | cytosol | - | WP_026631837.1 | -